EMBL GEMs Neptunomonas qingdaonensis CGMCC 1 10971: Fatty acid activation
Organism: Neptunomonas qingdaonensis CGMCC 1 10971
5 reactions and 2 genes.
The model file names no subsystems; reactions are grouped by the subsystem or pathway that their identifiers have in BiGG, VMH, KEGG or MetaCyc, so a group may be only a fragment of its pathway.

1. Fatty acid  CoA ligase  hexadecanoate (FACOAL160), EC 6.2.1.3
   ATP + Coenzyme A + Hexadecanoate (n-C16:0) -> AMP + Palmitoyl-CoA (n-C16:0CoA) + Diphosphate  (cytosol)
   Genes: WP_090726478.1 or WP_090728603.1

2. Fatty acid  CoA ligase  hexadecenoate (FACOAL161)
   ATP + Coenzyme A + Hexadecenoate (n-C16:1) -> AMP + Hexadecenoyl-CoA (n-C16:1CoA) + Diphosphate  (cytosol)
   Genes: WP_090726478.1 or WP_090728603.1

3. Fatty acid  CoA ligase  octadecanoate (FACOAL180), EC 6.2.1.3
   ATP + Coenzyme A + Octadecanoate (n-C18:0) -> AMP + Diphosphate + Stearoyl-CoA (n-C18:0CoA)  (cytosol)
   Genes: WP_090726478.1

4. Fatty acid  CoA ligase  octadecenoate (FACOAL181)
   ATP + Coenzyme A + Octadecenoate (n-C18:1) -> AMP + Octadecenoyl-CoA (n-C18:1CoA) + Diphosphate  (cytosol)
   Genes: WP_090726478.1 or WP_090728603.1

5. Fatty-acid--CoA ligase (octanoate) (FACOAL80), EC 6.2.1.3
   ATP + Coenzyme A + Octanoate (n-C8:0) -> AMP + Octanoyl-CoA (n-C8:0CoA) + Diphosphate  (cytosol)
   Genes: WP_090726478.1